Organism: Yersinia canariae. Proteins placed by automatic annotation (unreviewed entries).

Sub-pathway: lipid IV(A) from (3R)-3-hydroxytetradecanoyl-[acyl-carrier-protein] and UDP-N-acetyl-alpha-D-glucosamine
Step 1 of 6: acyl-[acyl-carrier-protein]--UDP-N-acetylglucosamine O-acyltransferase (EC 2.3.1.129). Genes: lpxA (F0T03_16980, A0A857F1V0)
  a (3R)-hydroxyacyl-[ACP] + UDP-N-acetyl-alpha-D-glucosamine = a UDP-3-O-[(3R)-3-hydroxyacyl]-N-acetyl-alpha-D-glucosamine + holo-[ACP] [RHEA:67812]
Step 2 of 6: UDP-3-O-acyl-N-acetylglucosamine deacetylase (EC 3.5.1.108). Genes: lpxC (F0T03_03980, A0A857EXC3), lpxC (F0T03_13465, A0A857F145)
  a UDP-3-O-[(3R)-3-hydroxyacyl]-N-acetyl-alpha-D-glucosamine + H2O = a UDP-3-O-[(3R)-3-hydroxyacyl]-alpha-D-glucosamine + acetate [RHEA:67816]
Step 3 of 6: UDP-3-O-(3-hydroxymyristoyl)glucosamine N-acyltransferase (EC 2.3.1.191). Genes: lpxD (F0T03_16990, A0A857F2G9)
  a UDP-3-O-[(3R)-3-hydroxyacyl]-alpha-D-glucosamine + a (3R)-hydroxyacyl-[ACP] = a UDP-2-N,3-O-bis[(3R)-3-hydroxyacyl]-alpha-D-glucosamine + holo-[ACP] + H(+) [RHEA:53836]
  UDP-3-O-[(3R)-3-hydroxytetradecanoyl]-alpha-D-glucosamine + (3R)-hydroxytetradecanoyl-[ACP] = UDP-2-N,3-O-bis[(3R)-3-hydroxytetradecanoyl]-alpha-D-glucosamine + holo-[ACP] + H(+) [RHEA:17817]
Step 4 of 6: UDP-2,3-diacylglucosamine diphosphatase (EC 3.6.1.54). Genes: lpxH (F0T03_15870, A0A857F397)
  UDP-2-N,3-O-bis[(3R)-3-hydroxytetradecanoyl]-alpha-D-glucosamine + H2O = 2-N,3-O-bis[(3R)-3-hydroxytetradecanoyl]-alpha-D-glucosaminyl 1-phosphate + UMP + 2 H(+) [RHEA:25213]
Step 5 of 6: lipid-A-disaccharide synthase (EC 2.4.1.182). Genes: lpxB (F0T03_16975, A0A857F3V0)
  a lipid X + a UDP-2-N,3-O-bis[(3R)-3-hydroxyacyl]-alpha-D-glucosamine = a lipid A disaccharide + UDP + H(+) [RHEA:67828]
  2-N,3-O-bis[(3R)-3-hydroxytetradecanoyl]-alpha-D-glucosaminyl 1-phosphate + UDP-2-N,3-O-bis[(3R)-3-hydroxytetradecanoyl]-alpha-D-glucosamine = lipid A disaccharide (E. coli) + UDP + H(+) [RHEA:22668]
Step 6 of 6: tetraacyldisaccharide 4'-kinase (EC 2.7.1.130). Genes: lpxK (F0T03_08545, A0A857EZJ1)
  a lipid A disaccharide + ATP = a lipid IVA + ADP + H(+) [RHEA:67840]

Pathway: lipid IV(A) biosynthesis (glycolipid biosynthesis) in Yersinia canariae.
